Organism: Acer truncatum
Source: MapMan bin assignment (PLAZA 5.0)

Genes assigned to this bin (17):
Atru.chr1.2278 Atru.chr12.2302 Atru.chr12.2303 Atru.chr13.948 Atru.chr13.951 Atru.chr3.821 Atru.chr3.822 Atru.chr3.823 Atru.chr3.829 Atru.chr3.830 Atru.chr3.832 Atru.chr4.803 Atru.chr5.1404 Atru.chr5.1410 Atru.chr5.1427 Atru.chr6.1347 Atru.chr9.1906

MapMan bin: Solute transport > carrier-mediated transport > OPT family > oligopeptide transporter (OPT)
Identifier: 24.2.10.2
Parent bin: Solute transport > carrier-mediated transport > OPT family
